Oxidative phosphorylation in Brachybacterium endophyticum

Class: Energy metabolism. Proteins placed by automatic annotation (unreviewed entries).

Member: cytochrome-c oxidase (EC 7.1.1.9). Genes: ctaD (DEO23_11810, A0A2U2RJ32)
  4 Fe(II)-[cytochrome c] + O2 + 8 H(+)(in) = 4 Fe(III)-[cytochrome c] + 2 H2O + 4 H(+)(out) [RHEA:11436]
